KBase model GCF_000262715.1: Citrate cycle (TCA cycle)
Organism: Blattabacterium sp. (Blaberus giganteus)
11 reactions and 9 genes.
The model file names no subsystems; reactions are grouped by the subsystem or pathway that their identifiers have in BiGG, VMH, KEGG or MetaCyc, so a group may be only a fragment of its pathway.

reaction | equation | compartment | EC | gene rule | PMID
(S)-malate:NAD+ oxidoreductase | NAD + L-Malate <=> NADH + Oxaloacetate + H+ | cytosol | 1.1.1.299, 1.1.1.37 | BGIGA_RS00115 | -
acetyl-CoA:oxaloacetate C-acetyltransferase (thioester-hydrolysing) | H2O + Acetyl-CoA + Oxaloacetate => CoA + H+ + Citrate | cytosol | 2.3.3.1, 2.3.3.16, 2.3.3.3 | BGIGA_RS00495 | -
citrate hydro-lyase (cis-aconitate-forming) | Citrate <=> H2O + cis-Aconitate | cytosol | 4.2.1.3, 4.2.1.4 | BGIGA_RS03035 | -
isocitrate hydro-lyase (cis-aconitate-forming) | Isocitrate <=> H2O + cis-Aconitate | cytosol | 4.2.1.3 | BGIGA_RS03035 | -
Succinate:CoA ligase (ADP-forming) | ATP + CoA + Succinate <=> ADP + Phosphate + Succinyl-CoA | cytosol | 6.2.1.5 | BGIGA_RS02930 and BGIGA_RS00245 | -
succinyl-CoA:enzyme N6-(dihydrolipoyl)lysine S-succinyltransferase | Succinyl-CoA + Dihydrolipoamide <=> CoA + S-Succinyldihydrolipoamide | cytosol | 2.3.1.61 | BGIGA_RS00220 | -
3-Carboxy-1-hydroxypropyl-ThPP:lipoamde | Lipoamide + 3-Carboxy-1-hydroxypropyl-ThPP <=> TPP + S-Succinyldihydrolipoamide | cytosol | 1.2.4.2 | BGIGA_RS00215 | -
2-Oxoglutarate:Thiamin diphosphate 2-oxidoreductase(decarboxylating | 2-Oxoglutarate + TPP + H+ => CO2 + 3-Carboxy-1-hydroxypropyl-ThPP | cytosol | 1.2.4.2 | BGIGA_RS00215 | -
(S)-malate hydro-lyase (fumarate-forming) | L-Malate <=> H2O + Fumarate | cytosol | 4.2.1.2 | BGIGA_RS00515 | -
Isocitrate:NADP+ oxidoreductase (decarboxylating) | NADP + Isocitrate <=> NADPH + H+ + Oxalosuccinate | cytosol | 1.1.1.42 | BGIGA_RS01780 | -
oxalosuccinate carboxy-lyase (2-oxoglutarate-forming) | H+ + Oxalosuccinate => CO2 + 2-Oxoglutarate | cytosol | 1.1.1.42, 4.1.1.- | BGIGA_RS01780 | -

Genes: BGIGA_RS01780, BGIGA_RS00215, BGIGA_RS00220, BGIGA_RS00115, BGIGA_RS02930, BGIGA_RS00245, BGIGA_RS00515, BGIGA_RS03035, BGIGA_RS00495